FoF1-type ATP synthase in Streptobacillus moniliformis DSM 12112

Genome GCF_000024565.1 (Fusobacteriota); 8 of 12 orthologous groups present.

- AtpA, FoF1-type ATP synthase, alpha subunit (COG0056; EC 7.1.2.2): SMON_RS05210 (WP_012859040.1, 501 aa)
- AtpD, FoF1-type ATP synthase, beta subunit (COG0055; EC 7.1.2.2): SMON_RS05200 (WP_012859038.1, 464 aa)
- AtpG, FoF1-type ATP synthase, gamma subunit (COG0224; EC 7.1.2.2): SMON_RS05205 (WP_012859039.1, 295 aa)
- AtpH, FoF1-type ATP synthase, delta subunit (COG0712; EC 7.1.2.2): SMON_RS05215 (WP_012859041.1, 173 aa)
- AtpC, FoF1-type ATP synthase, epsilon subunit (COG0355; EC 7.1.2.2): SMON_RS05195 (WP_012859037.1, 130 aa)
- AtpB, FoF1-type ATP synthase, membrane subunit a (COG0356; EC 7.1.2.2): SMON_RS05230 (WP_226956143.1, 305 aa)
- AtpF, FoF1-type ATP synthase, membrane subunit b or b' (COG0711; EC 7.1.2.2): SMON_RS05220 (WP_012859042.1, 167 aa)
- AtpE, FoF1-type ATP synthase, membrane subunit c/Archaeal/vacuolar-type H+-ATPase, subunit K (COG0636; EC 7.1.2.2): SMON_RS05225 (WP_012859043.1, 79 aa)
Not found in this genome: AtpI (COG3312), AtpZ (COG5336), Atp1 (COG5756), AtpR (COG5757)
